# RNA biosynthesis > RNA polymerase II-dependent transcription > transcription elongation > SPT4-SPT5 transcription elongation complex > component SPT5

Organism: Petunia axillaris
Source: MapMan bin assignment (PLAZA 5.0)

Genes assigned to this bin (4):
Peaxi162Scf00071g00015, Peaxi162Scf00220g00015, Peaxi162Scf00263g00122, Peaxi162Scf01514g00026

Identifier: 15.3.5.3.2
Parent bin: RNA biosynthesis > RNA polymerase II-dependent transcription > transcription elongation > SPT4-SPT5 transcription elongation complex
